Cyanoamino acid metabolism - Arthrobacter gengyunqii
KEGG pathway ageg00460
Organism: Arthrobacter gengyunqii (Prokaryotes > Bacteria > Actinomycetota > Arthrobacter)
Genes are placed on KEGG's reference pathway by orthology. The organism may not use every step.
Class: Metabolism > Metabolism of other amino acids

[Reactions]
L-Asparagine => L-Aspartate. L-Asparagine + H2O <=> L-Aspartate + Ammonia (R00485, EC 3.5.1.1). Catalysed by L-asparaginase: MUG94_02745.
3-Cyano-L-alanine => gamma-Glutamyl-beta-cyanoalanine. 3-Cyano-L-alanine + L-Glutamate <=> gamma-Glutamyl-beta-cyanoalanine + H2O (R03970, EC 2.3.2.2). Catalysed by gamma-glutamyltranspeptidase / glutathione hydrolase: MUG94_03835.
3-Aminopropiononitrile => gamma-Glutamyl-beta-aminopropiononitrile. 3-Aminopropiononitrile + L-Glutamate <=> gamma-Glutamyl-beta-aminopropiononitrile + H2O (R03971, EC 2.3.2.2). Catalysed by gamma-glutamyltranspeptidase / glutathione hydrolase: MUG94_03835.
Dhurrin => (S)-4-Hydroxymandelonitrile. Dhurrin + H2O <=> (S)-4-Hydroxymandelonitrile + beta-D-Glucose (R10035, EC 3.2.1.21). Catalysed by beta-glucosidase: MUG94_03090, MUG94_09345; beta-glucosidase: MUG94_09240.
Glycine <=> L-Serine. 5,10-Methylenetetrahydrofolate + Glycine + H2O <=> Tetrahydrofolate + L-Serine (R00945, EC 2.1.2.1). Catalysed by glycine hydroxymethyltransferase: MUG94_04320, MUG94_16360.
Prunasin => Mandelonitrile. Prunasin + H2O <=> Mandelonitrile + D-Glucose (R02558, EC 3.2.1.21). Catalysed by beta-glucosidase: MUG94_03090, MUG94_09345; beta-glucosidase: MUG94_09240.
Amygdalin => Prunasin. Prunasin + D-Glucose <=> Amygdalin + H2O (R02985, EC 3.2.1.21). Catalysed by beta-glucosidase: MUG94_03090, MUG94_09345; beta-glucosidase: MUG94_09240.
Lotaustralin => (2R)-2-Hydroxy-2-methylbutanenitrile. Lotaustralin + H2O <=> (2R)-2-Hydroxy-2-methylbutanenitrile + beta-D-Glucose (R10039, EC 3.2.1.21). Catalysed by beta-glucosidase: MUG94_03090, MUG94_09345; beta-glucosidase: MUG94_09240.
Linamarin => Acetone cyanohydrin. Linamarin + H2O <=> Acetone cyanohydrin + beta-D-Glucose (R10040, EC 3.2.1.21). Catalysed by beta-glucosidase: MUG94_03090, MUG94_09345; beta-glucosidase: MUG94_09240.

[Compounds on the reference map, across all species]
Ammonia; Glycine; L-Aspartate; L-Serine; L-Phenylalanine; L-Tyrosine; L-Cysteine; L-Asparagine; L-Valine; Glutamate; L-Isoleucine; Formamide; Mandelonitrile; Prunasin; Hydrogen cyanide; Alanine; Linamarin; 3-Cyano-L-alanine; Acetone cyanohydrin; N-Hydroxy-L-tyrosine; (E)-2-Methylpropanal oxime; (S)-4-Hydroxymandelonitrile; (E)-4-Hydroxyphenylacetaldoxime; Dhurrin; 3-Aminopropiononitrile; gamma-Glutamyl-beta-cyanoalanine; alpha-Aminopropiononitrile; gamma-Amino-gamma-cyanobutanoate; gamma-Glutamyl-beta-aminopropiononitrile; Amygdalin; Lotaustralin; N,N-Dihydroxy-L-tyrosine; Phenylacetonitrile; (Z)-Phenylacetaldehyde oxime; (2R)-2-Hydroxy-2-methylbutanenitrile; (E)-2-Methylbutanal oxime; N-Hydroxy-L-phenylalanine; (E)-Phenylacetaldoxime; N,N-Dihydroxy-L-phenylalanine; N-Hydroxy-L-isoleucine; N,N-Dihydroxy-L-isoleucine; (Z)-2-Methylbutanal oxime; N-Hydroxy-L-valine; N,N-Dihydroxy-L-valine; (Z)-2-Methylpropanal oxime

[Related pathways]
Alanine, aspartate and glutamate metabolism; Glycine, serine and threonine metabolism; Cysteine and methionine metabolism; Valine, leucine and isoleucine biosynthesis; Tyrosine metabolism; Phenylalanine metabolism; beta-Alanine metabolism; Selenocompound metabolism; D-Amino acid metabolism; Glutathione metabolism; Nitrogen metabolism
